One subsystem of AGORA2 Clostridium polynesiense MS1, a genome-scale metabolic model of Clostridium polynesiense MS1, version 2.01: 12 reactions and 17 genes.

1. Hexosaminidase, EC 3.2.1.52
   N,N-diacetylchitobiose + H2O <=> 2 N-acetyl-D-glucosamine  (cytosol)
   Genes: TA89_RS13255 or TA89_RS14700
   MetaNetX MNXR5635

2. N-acetylmannosamine 6-phosphate epimerase, EC 5.1.3.9
   N-acetyl-D-mannosamine 6-phosphate(2-) <=> N-acetyl-D-glucosamine 6-phosphate(2-)  (cytosol)
   Genes: TA89_RS11450 or TA89_RS15405 or TA89_RS03840
   MetaNetX MNXR81674

3. N-Acetylglucosamine-6-Phosphate Deacetylase, EC 3.5.1.25
   N-acetyl-D-glucosamine 6-phosphate(2-) + H2O => Acetate + D-Glucosamine 6-phosphate  (cytosol)
   Genes: TA89_RS02770
   Rhea 22939; KEGG R02059; MetaNetX MNXR95528

4. Glucosamine-6-Phosphate Deaminase, EC 3.5.99.6
   D-Glucosamine 6-phosphate + H2O => D-Fructose 6-phosphate + Ammonium  (cytosol)
   Genes: TA89_RS00480
   Rhea 12175; KEGG R00765; MetaNetX MNXR99905

5. Glutamine-Fructose-6-Phosphate Transaminase, EC 2.6.1.16
   D-Fructose 6-phosphate + L-glutamine => D-Glucosamine 6-phosphate + L-glutamate  (cytosol)
   Genes: TA89_RS16785 or TA89_RS09545
   MetaNetX MNXR100107

6. CDPglucose 4,6-hydro-lyase, EC 4.2.1.45
   CDPglucose => CDP-4-dehydro-6-deoxy-D-glucose + H2O  (cytosol)
   Genes: TA89_RS09345
   MetaNetX MNXR15051

7. UDP-N-Acetylglucosamine Diphosphorylase, EC 2.7.7.23
   N-Acetyl-D-glucosamine 1-phosphate + H+ + UTP => Diphosphate + UDP-N-acetyl-alpha-D-glucosamine(2-)  (cytosol)
   Genes: TA89_RS12615 and TA89_RS12615
   MetaNetX MNXR105033

8. UDP-N-acetylglucosamine 2-epimerase, EC 5.1.3.14
   UDP-N-acetyl-alpha-D-glucosamine(2-) <=> UDP-N-acetyl-D-mannosamine  (cytosol)
   Genes: TA89_RS02680
   MetaNetX MNXR55976

9. beta-1,4-N-acetylmannosaminyltransferase, EC 2.4.1.187
   UDP-N-acetyl-D-mannosamine + Undecaprenyl diphospho N-acetyl-glucosamine <=> N-Acetyl-beta-D-mannosaminyl-1,4-N-acetyl-D- glucosaminyldiphosphoundecaprenol + H+ + UDP  (cytosol)
   Genes: TA89_RS11780
   MetaNetX MNXR71097

10. UDP-N-acetyl-D-glucosamine 2-epimerase (Hydrolysis), EC 3.2.1.183, 5.1.3.14, 5.1.3.7
   H2O + UDP-N-acetyl-alpha-D-glucosamine(2-) <=> N-acetyl-D-mannosamine + H+ + UDP  (cytosol)
   Genes: TA89_RS02680
   KEGG R00414; MetaNetX MNXR105025

11. UDP-N-Acetylglucosamine 4-Epimerase, EC 5.1.3.7
   UDP-N-acetyl-alpha-D-glucosamine(2-) <=> UDP-N-acetyl-D-galactosamine(2-)  (cytosol)
   Genes: TA89_RS11335 or TA89_RS00955
   MetaNetX MNXR55978

12. UDP-N-acetylglucosamine 1-carboxyvinyltransferase (EC 2.5.1.7)
   Phosphoenolpyruvate + UDP-N-acetyl-alpha-D-glucosamine(2-) <=> phosphate + UDP-N-acetyl-3-O-(1-carboxyvinyl)-D-glucosamine  (cytosol)
   Genes: TA89_RS02695 or TA89_RS15540
   MetaNetX MNXR55980

Genes: TA89_RS02770, TA89_RS13255, TA89_RS14700, TA89_RS11450, TA89_RS15405, TA89_RS03840, TA89_RS09345, TA89_RS00480, TA89_RS16785, TA89_RS09545, TA89_RS11780, TA89_RS02680, TA89_RS11335, TA89_RS00955, TA89_RS02695, TA89_RS15540, TA89_RS12615

Subsystem: Aminosugar metabolism